Central Metabolism in Sulfitobacter noctilucae NB 68
Subsystem of EMBL GEMs Sulfitobacter noctilucae NB 68, a genome-scale metabolic model of Sulfitobacter noctilucae NB 68. It holds 4 reactions and 7 genes.
The model file names no subsystems; reactions are grouped by the subsystem or pathway that their identifiers have in BiGG, VMH, KEGG or MetaCyc, so a group may be only a fragment of its pathway.

1. Glycerol-3-phosphate dehydrogenase (FAD) (G3PD), EC 1.1.99.5
   FAD + Glycerol 3-phosphate => Dihydroxyacetone phosphate + FADH2  (cytosol)
   Genes: WP_052862660.1

2. Inositol 2-dehydrogenase (INS2D), EC 1.1.1.18
   Myo-Inositol + NAD+ => H+ + NADH + 2-Inosose  (cytosol)
   Genes: WP_025050319.1 or WP_025052034.1

3. 3-oxoacid CoA-transferase (Succinyl-CoA: acetoacetate) (OCOAT1), EC 2.8.3.5
   Acetoacetate + Succinyl-CoA => Acetoacetyl-CoA + Succinate  (cytosol)
   Genes: WP_025051031.1 or WP_025052243.1 or WP_025052244.1 or (WP_025052243.1 and WP_025052244.1)

4. Pyruvate,phosphate dikinase. (PPDK), EC 2.7.9.1
   ATP + Phosphate + Pyruvate => AMP + H+ + Phosphoenolpyruvate + Diphosphate  (cytosol)
   Genes: WP_052862677.1

Genes: WP_052862660.1, WP_025050319.1, WP_025052034.1, WP_025051031.1, WP_025052243.1, WP_025052244.1, WP_052862677.1